Organism: Haematospirillum jordaniae. Proteins placed by automatic annotation (unreviewed entries).

Other members. Genes: efp (AY555_07415, A0A143DE50)

Pathway: polypeptide chain elongation (protein biosynthesis) in Haematospirillum jordaniae.
